Ascorbate and aldarate metabolism - Hordeum vulgare subsp. vulgare (domesticated barley)
KEGG pathway hvg00053
Organism: Hordeum vulgare subsp. vulgare (domesticated barley) (Eukaryotes > Plants > Monocots > Grass family)
Projected from a reference pathway through KEGG orthologs, so not all of it need apply to this organism.
Class: Metabolism > Carbohydrate metabolism

## UDP-GlcA biosynthesis, myo-inositol => GlcA => UDP-GlcA (module M00994, complete in this genome)
Step 1: myo-Inositol => D-Glucuronate. myo-Inositol + Oxygen <=> D-Glucuronate + H2O (R01184, EC 1.13.99.1). Catalysed by inositol oxygenase: 123411495.
Step 2: D-Glucuronate <=> D-Glucuronate 1-phosphate. ATP + D-Glucuronate <=> ADP + D-Glucuronate 1-phosphate (R01476, EC 2.7.1.43). Catalysed by glucuronokinase: 123401122.
Step 3: D-Glucuronate 1-phosphate => UDP-glucuronate. UTP + D-Glucuronate 1-phosphate <=> Diphosphate + UDP-glucuronate (R01381, EC 2.7.7.64). Catalysed by UDP-sugar pyrophosphorylase: 123413667, 123443975.

## Ascorbate biosynthesis, plants, fructose-6P => ascorbate (module M00114, partly present)
Step 1: D-Fructose 6-phosphate => D-Mannose 6-phosphate. Reaction R00772. No gene is listed for this step.
Step 2: D-Mannose 6-phosphate => D-Mannose 1-phosphate. Reaction R01818. No gene is listed for this step.
Step 3: D-Mannose 1-phosphate => GDP-mannose. Reaction R00885. No gene is listed for this step.
Step 4: GDP-mannose <=> GDP-L-galactose (R00889, EC 5.1.3.18). Catalysed by GDP-D-mannose 3', 5'-epimerase: 123450602.
Step 5: GDP-L-galactose => beta-L-Galactose 1-phosphate. GDP-L-galactose + D-Mannose 1-phosphate <=> beta-L-Galactose 1-phosphate + GDP-mannose (R07678, EC 2.7.7.69). Catalysed by GDP-L-galactose phosphorylase: 123452817.
Step 6: beta-L-Galactose 1-phosphate => L-Galactose. beta-L-Galactose 1-phosphate + H2O <=> L-Galactose + Orthophosphate (R07674, EC 3.1.3.93). Catalysed by inositol-phosphate phosphatase / L-galactose 1-phosphate phosphatase: 123448435; inositol-phosphate phosphatase / L-galactose 1-phosphate phosphatase / histidinol-phosphatase: 123443436.
Step 7: L-Galactose => L-Galactono-1,4-lactone. L-Galactose + NAD+ <=> L-Galactono-1,4-lactone + NADH + H+ (R07675, EC 1.1.1.316). Catalysed by L-galactose dehydrogenase: 123395940.
Step 8: L-Galactono-1,4-lactone => Ascorbate. L-Galactono-1,4-lactone + 2 Ferricytochrome c <=> Ascorbate + 2 Ferrocytochrome c + 2 H+ (R00640, EC 1.3.2.3). Catalysed by L-galactono-1,4-lactone dehydrogenase: 123452547.

## Further reactions
  D-Glucuronate <=> L-Gulonate. L-Gulonate + NADP+ <=> D-Glucuronate + NADPH + H+ (R01481, EC 1.1.1.2). Catalysed by alcohol dehydrogenase (NADP+): 123413023, 123414133, 123426540, 123442567, 123444899, 123444900, 123445576, 123445586, 123445593.
  D-Glucuronolactone <=> D-Glucarate. D-Glucuronolactone + NAD+ + 2 H2O <=> D-Glucarate + NADH + H+ (R02957, EC 1.2.1.3). Catalysed by aldehyde dehydrogenase (NAD+): 123403743, 123403750, 123403756, 123403936, 123404360, 123413388, 123427382, 123447931, 123452913; aldehyde dehydrogenase family 7 member A1: 123397407.
  2,5-Dioxopentanoate <=> 2-Oxoglutarate. 2,5-Dioxopentanoate + NADP+ + H2O <=> 2-Oxoglutarate + NADPH + H+ (R00264, EC 1.2.1.3). Catalysed by aldehyde dehydrogenase (NAD+): 123403743, 123403750, 123403756, 123403936, 123404360, 123413388, 123427382, 123447931, 123452913.
  Monodehydroascorbate => Ascorbate. NAD+ + 2 Ascorbate <=> NADH + 2 Monodehydroascorbate + H+ (R00095, EC 1.6.5.4). Catalysed by monodehydroascorbate reductase (NADH): 123401866, 123401867, 123411245, 123413656, 123446882.
  Ascorbate => Dehydroascorbate. Ascorbate + 2 Ferricytochrome c <=> Dehydroascorbate + 2 Ferrocytochrome c + 2 H+ (R07679, EC 1.3.2.3). Catalysed by L-galactono-1,4-lactone dehydrogenase: 123452547.
  GDP-mannose <=> GDP-L-gulose (R07672, EC 5.1.3.18). Catalysed by GDP-D-mannose 3', 5'-epimerase: 123450602.
  GDP-L-gulose <=> GDP-L-galactose (R07673, EC 5.1.3.-). Catalysed by GDP-D-mannose 3', 5'-epimerase: 123450602.

## Modules complete in this genome
  UDP-GlcA biosynthesis, myo-inositol => GlcA => UDP-GlcA (M00994)
